DTDP-L-rhamnose biosynthesis in Streptococcus downei MFe28

Class: Carbohydrate biosynthesis. Proteins placed by automatic annotation (unreviewed entries).

Other members. Genes: rmlD (NCTC11391_01085, A0A380JDJ4)
